A KEGG organism pathway
Organism: Brucella abortus 2308 (Prokaryotes > Bacteria > Alphaproteobacteria > Brucella)
The steps and any description are KEGG's general ones. This genome's genes are matched to them by orthology.

[Reaction sequence 1]
1) GDP-mannose => GDP-4-dehydro-6-deoxy-D-mannose. GDP-mannose <=> GDP-4-dehydro-6-deoxy-D-mannose + H2O (R00888, EC 4.2.1.47). Catalysed by GDPmannose 4,6-dehydratase: gmd (BAB1_0545).
2) GDP-4-dehydro-6-deoxy-D-mannose => GDP-4-amino-4,6-dideoxy-alpha-D-mannose. GDP-4-amino-4,6-dideoxy-alpha-D-mannose + 2-Oxoglutarate <=> GDP-4-dehydro-6-deoxy-D-mannose + L-Glutamate (R10460, EC 2.6.1.102). Catalysed by perosamine synthetase: BAB1_0544.
3) GDP-4-amino-4,6-dideoxy-alpha-D-mannose => GDP-N-formyl-alpha-D-perosamine. 10-Formyltetrahydrofolate + GDP-4-amino-4,6-dideoxy-alpha-D-mannose <=> Tetrahydrofolate + GDP-N-formyl-alpha-D-perosamine (R12790, EC 2.1.2.14). Catalysed by GDP-perosamine N-formyltransferase: BAB1_0540.

[Further reactions]
- UDP-glucose => UDP-glucuronate. UDP-glucose + H2O + 2 NAD+ <=> UDP-glucuronate + 2 NADH + 2 H+ (R00286, EC 1.1.1.22). Catalysed by UDPglucose 6-dehydrogenase: ugd (BAB2_0692).
- dTDP-glucose => dTDP-4-oxo-6-deoxy-D-glucose. dTDP-glucose <=> dTDP-4-oxo-6-deoxy-D-glucose + H2O (R06513, EC 4.2.1.46). Catalysed by dTDP-glucose 4,6-dehydratase: BAB2_0384.
- D-Mannose 1-phosphate <=> GDP-mannose. GTP + D-Mannose 1-phosphate <=> Diphosphate + GDP-mannose (R00885, EC 2.7.7.13). Catalysed by mannose-1-phosphate guanylyltransferase: BAB1_0561; mannose-1-phosphate guanylyltransferase / mannose-6-phosphate isomerase: BAB2_0856.
- D-Glucose 1-phosphate <=> UDP-glucose. UTP + D-Glucose 1-phosphate <=> Diphosphate + UDP-glucose (R00289, EC 2.7.7.9). Catalysed by UTP--glucose-1-phosphate uridylyltransferase: galU (BAB2_0070).
- N-Acetyl-alpha-D-glucosamine 1-phosphate => UDP-N-acetyl-alpha-D-glucosamine. UTP + N-Acetyl-alpha-D-glucosamine 1-phosphate <=> Diphosphate + UDP-N-acetyl-alpha-D-glucosamine (R00416, EC 2.7.7.23). Catalysed by bifunctional UDP-N-acetylglucosamine pyrophosphorylase / glucosamine-1-phosphate N-acetyltransferase: BAB2_0657.

[Other genes on the map]
- galE-1 (BAB1_1088): NAD binding site:NAD-dependent epimerase/dehydratase:UDP-glucose 4-epimerase [K01784; EC 5.1.3.2]
- BAB2_0855: Phosphoglucomutase/phosphomannomutase:Phosphoglu comutase/phosphomannomutase C terminal:Phosphoglucomutase/phosphomannomutase... [K01840; EC 5.4.2.8]
- BAB1_0560: Phosphoglucomutase/phosphomannomutase:Phosphoglu comutase/phosphomannomutase alpha/beta/alpha domain I:Phosphoglucomutase/phos... [K01840; EC 5.4.2.8]

Name of this pathway: O-Antigen nucleotide sugar biosynthesis - Brucella abortus 2308
KEGG pathway bmf00541
Class: Metabolism > Glycan biosynthesis and metabolism

[Modules complete in this genome]
- GDP-D-Rha4NFormyl biosynthesis, GDP-Man => GDP-D-Rha4N => GDP-D-Rha4NFormyl (M01034)
- GDP-D-Rha4N biosynthesis, Fru-6P => GDP-D-Rha4N (M01006)
